Pathway: Taurine and hypotaurine metabolism - Zymobacter palmae
KEGG pathway zpl00430
Organism: Zymobacter palmae (Prokaryotes > Bacteria > other Gammaproteobacteria > Zymobacter)
The steps and any description are KEGG's general ones. This genome's genes are matched to them by orthology.
Class: Metabolism > Metabolism of other amino acids

[Reactions]
- Acetyl-CoA <=> Acetyl phosphate. Acetyl-CoA + Orthophosphate <=> CoA + Acetyl phosphate (R00230, EC 2.3.1.8). Catalysed by phosphate acetyltransferase: ZBT109_2280.
- L-Cysteate => Taurine. L-Cysteate <=> Taurine + CO2 (R01682, EC 4.1.1.15). Catalysed by glutamate decarboxylase: ZBT109_0509.
- 2-Oxoglutarate + Taurine => L-Glutamate + Sulfoacetaldehyde. Taurine + 2-Oxoglutarate <=> Sulfoacetaldehyde + L-Glutamate (R01684, EC 2.6.1.55). Catalysed by taurine---2-oxoglutarate transaminase: ZBT109_2531.
- Sulfoacetaldehyde => 2-Hydroxyethanesulfonate. Sulfoacetaldehyde + NADPH + H+ <=> 2-Hydroxyethanesulfonate + NADP+ (R02600, EC 1.1.1.313). Catalysed by sulfoacetaldehyde reductase: ZBT109_2532.
- Taurine => 5-L-Glutamyl-taurine. (5-L-Glutamyl)-peptide + Taurine <=> Peptide + 5-L-Glutamyl-taurine (R01687, EC 2.3.2.2). Catalysed by gamma-glutamyltranspeptidase / glutathione hydrolase: ZBT109_0996.
- 3-Sulfino-L-alanine => Hypotaurine. 3-Sulfino-L-alanine <=> Hypotaurine + CO2 (R02466, EC 4.1.1.15). Catalysed by glutamate decarboxylase: ZBT109_0509.
